Lipoprotein biosynthesis (diacylglyceryl transfer) in Mannheimia varigena USDA-ARS-USMARC-1296

Class: Protein modification. Proteins placed by automatic annotation (unreviewed entries).

Member: phosphatidylglycerol--prolipoprotein diacylglyceryl transferase (EC 2.5.1.145). Genes: lgt (X808_19150, W0QEW6)
  L-cysteinyl-[prolipoprotein] + a 1,2-diacyl-sn-glycero-3-phospho-(1'-sn-glycerol) = an S-1,2-diacyl-sn-glyceryl-L-cysteinyl-[prolipoprotein] + sn-glycerol 1-phosphate + H(+) [RHEA:56712]
